# Virion - Ebolavirus, Lyssavirus and Morbillivirus - Physeter macrocephalus (sperm whale)
KEGG pathway pcad03265
Organism: Physeter macrocephalus (sperm whale) (Eukaryotes > Animals > Mammals > Artiodactyla)
The steps and any description are KEGG's general ones. This genome's genes are matched to them by orthology.
Class: Genetic Information Processing > Information processing in viruses

[Genes]
  NGFR (102984762): tumor necrosis factor receptor superfamily member 16 [K02583]
  CHRNA1 (102987039): nicotinic acetylcholine receptor alpha-1 [K04803]
  NCAM2 (102980658): LOW QUALITY PROTEIN: neural cell adhesion molecule 2 [K06491]
  NCAM1 (102985715): neural cell adhesion molecule 1 isoform X1 [K06491]
  SLAMF1 (102988871): signaling lymphocytic activation molecule family member 1 [K06536]
  CD209 (102993603): CD209 antigen [K06563]
  NECTIN4 (102995287): nectin-4 isoform X2 [K06593]
  ASGR1 (102974920): asialoglycoprotein receptor 1 [K10063]
  NPC1 (102981101): NPC intracellular cholesterol transporter 1 isoform X1 [K12385]
  102983864: low affinity immunoglobulin gamma Fc region receptor II isoform X1 [K12560]
